Reactions without an EC number in the metabolic network bigg_iJR904 of Escherichia coli (strain K12)

- H(+) (translocated) <=> H(+) [extracellular region]
- H(+) (translocated) <=> H(+) [cytoplasm]
- Glycolate oxidase (GLYCTO2): ubiquinone-8 + glycolate => ubiquinol-8 + glyoxylate [cytoplasm]. Genes: glcD and b2978
- Glycolate oxidase (GLYCTO4): 2-demethylmenaquinone-8 + glycolate => 2-demethylmenaquinol-8 + glyoxylate [cytoplasm]. Genes: glcD and b2978
- 3-hydroxy-myristoyl-ACP synthesis (KAS16): NADPH + Dodecanoyl-[acyl-carrier protein] + carboxyacetyl-[acyl-carrier protein] => NADP(+) + acyl carrier protein + CO2 + (3R)-3-Hydroxytetradecanoyl-[acyl-carrier protein] [cytoplasm]. Genes: (fabB and fabG) or (fabF and fabG)
- N-acetylornithine deacetylase (NACODA): N-acetyl-L-glutamate 5-semialdehyde + H2O => L-glutamate 5-semialdehyde + acetate [cytoplasm]. Genes: argE
- Pyridoxine 5'-phosphate synthase (PDX5PS): NAD(+) + 1-deoxy-D-xylulose 5-phosphate + 4-(phosphooxy)-L-threonine => NADH + CO2 + H(+) + pyridoxine 5'-phosphate + phosphate + 2 H2O [cytoplasm]. Genes: pdxA and pdxJ
- Thiazole phosphate synthesis (THZPSN): ATP + L-tyrosine + 1-deoxy-D-xylulose 5-phosphate + L-cysteine => 4-hydroxybenzyl alcohol + L-alanine + diphosphate + AMP + CO2 + H(+) + 4-methyl-5-(2-phosphooxyethyl)-thiazole + H2O [cytoplasm]. Genes: iscS and thiF and thiG and thiH and thiI and thiS
- 2,3-diketo-5-methylthio-1-phosphopentane degradation reaction (DKMPPD): 5-methylsulfanyl-2,3-dioxopentyl phosphate + O2 + H2O => 2 H(+) + 4-methylsulfanyl-2-oxobutanoate + formate + phosphate [cytoplasm]
- Fatty acid oxidation (tetradecanoate) (FAO1): 7 CoA + 6 FAD + 6 NAD(+) + ATP + tetradecanoate + 6 H2O => 7 acetyl-CoA + 6 FADH2 + diphosphate + 6 NADH + AMP + 18 H(+) [cytoplasm]. Genes: fadA and fadB and fadE and fadD
- 2 3 diketo 5 methylthio 1 phosphopentane degradation reaction (DKMPPD2): 5-methylsulfanyl-2,3-dioxopentyl phosphate + 3 H2O => 4-methylsulfanyl-2-oxobutanoate + formate + phosphate [cytoplasm]
- 4-amino-2-methyl-5-phosphomethylpyrimidine synthetase (AMPMS): 5-amino-1-(5-phospho-beta-D-ribosyl)imidazole + H2O => 4-amino-2-methyl-5-(phosphooxymethyl)pyrimidine + 2 formate [cytoplasm]. Genes: thiC
- CDP-Diacylglycerol pyrophostatase (Ecoli) (CDAPPA_EC): CDPdiacylglycerol (E coli) + 50 H2O => 50 CMP + Phosphatidate (E.coli) [cytoplasm]. Genes: cdh
- Cardiolipin Synthase (E.coli) (CLPNS_EC): 50 glycerol + Cardiolipin (Ecoli) <=> 2 Phosphatidylglycerol (Ecoli) [cytoplasm]. Genes: clsA
- Diacylglycerol kinase (DAGK_EC): 50 ATP + 1,2-Diacylglycerol (E.coli) => 50 ADP + Phosphatidate (E.coli) [cytoplasm]. Genes: dgkA
- CDP-Diacylglycerol synthetase (Ecoli) (DASYN_EC): 50 CTP + Phosphatidate (E.coli) <=> 50 diphosphate + CDPdiacylglycerol (E coli) [cytoplasm]. Genes: cdsA
- Lysophospholipase L (acyl-glycerophosphoglycerol) (LPLIPA1): 2 Acyl-glycerophosphoglycerol (E.coli) + 100 H2O => 36 hexadecanoate + 100 sn-glycero-3-phospho-(1'-rac-glycerol) + 7 (9Z)-hexadecenoate + 5 (9E)-tetradecenoic acid + 50 (9Z)-octadecenoate + 2 tetradecanoate [cytoplasm]. Genes: pldB
- Lysophospholipase L (acyl-glycerophosphoethanolamine) (LPLIPA2): 2 Acyl-glycerophosphoethanolamine (E.coli) + 100 H2O => 36 hexadecanoate + 7 (9Z)-hexadecenoate + 5 (9E)-tetradecenoic acid + 100 glycerophosphatidylethanolamine + 50 (9Z)-octadecenoate + 2 tetradecanoate [cytoplasm]. Genes: pldB
- Lysophospholipase L (acyl-glycerophosphocholine) (LPLIPA3): 2 Acyl-glycerophosphocholine + 100 H2O => 36 hexadecanoate + 7 (9Z)-hexadecenoate + 5 (9E)-tetradecenoic acid + 50 (9Z)-octadecenoate + 2 tetradecanoate + 100 sn-glycerol 3-phosphocholine [cytoplasm]. Genes: pldB
- Lysophospholipase L (acyl transfer to phosphatidylglycerol) (LPLIPA4): Acyl-glycerophosphoethanolamine (E.coli) + Phosphatidylglycerol (Ecoli) => 50 glycerophosphatidylethanolamine + Acyl phosphatidylglycerol (E.coli) [cytoplasm]. Genes: pldB
- Lysophospholipase L (acyl transfer to phosphatidylglycerol) (LPLIPA5): Phosphatidylglycerol (Ecoli) + Acyl-glycerophosphocholine => 50 sn-glycerol 3-phosphocholine + Acyl phosphatidylglycerol (E.coli) [cytoplasm]. Genes: pldB
- Lysophospholipase L (acyl transfer to phosphatidylglycerol) (LPLIPA6): Acyl-glycerophosphoglycerol (E.coli) + Phosphatidylglycerol (Ecoli) => 50 sn-glycero-3-phospho-(1'-rac-glycerol) + Acyl phosphatidylglycerol (E.coli) [cytoplasm]. Genes: pldB
- Phosphatidate phosphatase (PAPA_EC): Phosphatidate (E.coli) + 50 H2O => 1,2-Diacylglycerol (E.coli) + 50 phosphate [cytoplasm]
- Phosphatidic acid synthase (Ecoli) (PASYN_EC): 50 sn-glycerol 3-phosphate + 5 Cis-tetradec-7-enoyl-[acyl-carrier protein] (n-C14:1) + 36 palmitoyl-[acyl-carrier protein] + 2 myristoyl-[acyl-carrier protein] + 7 Cis-hexadec-9-enoyl-[acyl-carrier protein] (n-C16:1) + 50 Cis-octadec-11-enoyl-[acyl-carrier protein] (n-C18:1) => 100 acyl carrier protein + Phosphatidate (E.coli) [cytoplasm]. Genes: plsB and plsC
- Phosphatidylglycerol synthase (Ecoli) (PGSA_EC): 50 CMP + Phosphatidylglycerophosphate (Ecoli) <=> 50 sn-glycerol 3-phosphate + CDPdiacylglycerol (E coli) [cytoplasm]. Genes: pgsA
- Phospholipase A (phosphatidylglycerol) (PLIPA1): 2 Phosphatidylglycerol (Ecoli) + 100 H2O => 36 hexadecanoate + 7 (9Z)-hexadecenoate + 5 (9E)-tetradecenoic acid + 50 (9Z)-octadecenoate + 2 tetradecanoate + 2 Acyl-glycerophosphoglycerol (E.coli) [cytoplasm]. Genes: pldA
- Phosphlipase A (phosphatidylethanolamine) (PLIPA2): 2 Phosphatidylethanolamine (ecoli) + 100 H2O => 36 hexadecanoate + 7 (9Z)-hexadecenoate + 5 (9E)-tetradecenoic acid + 50 (9Z)-octadecenoate + 2 tetradecanoate + 2 Acyl-glycerophosphoethanolamine (E.coli) [cytoplasm]. Genes: pldA
- Phospholipase A (phosphatidylcholine) (PLIPA3): 2 Phosphatidylcholine (E.coli) + 100 H2O => 36 hexadecanoate + 7 (9Z)-hexadecenoate + 5 (9E)-tetradecenoic acid + 50 (9Z)-octadecenoate + 2 tetradecanoate + 2 Acyl-glycerophosphocholine [cytoplasm]. Genes: pldA
- Peptidoglycan subunit synthesis (PPTGS): Undecaprenyl-diphospho-N-acetylmuramoyl-(N-acetylglucosamine)-L-ala-D-glu-meso-2,6-diaminopimeloyl-D-ala-D-ala => undecaprenyl diphosphate + Peptidoglycan subunit of Escherichia coli [cytoplasm]
- Phosphatidylserine syntase (Ecoli) (PSSA_EC): 50 CMP + Phosphatidylserine (Ecoli) <=> CDPdiacylglycerol (E coli) + 50 L-serine [cytoplasm]. Genes: pssA
- Glycogen phosphorylase (GLCP): alpha-maltotetraose + phosphate => D-glucopyranose 1-phosphate [cytoplasm]. Genes: glgP or malP
- Succinate dehyrdogenase (SUCD4): FADH2 + ubiquinone-8 + 2 H(+) <=> FAD + ubiquinol-8 [cytoplasm]. Genes: sdhC and sdhD and sdhA and sdhB
- Trimethylamine N-oxide reductase (demethylmenaquinol 8) (TMAOR2): H(+) + 2-demethylmenaquinol-8 + trimethylamine N-oxide => trimethylamine + 2-demethylmenaquinone-8 + H2O [cytoplasm]. Genes: dmsA and dmsB and dmsC
- Undecaprenyl-diphosphatase (UDCPDP): undecaprenyl diphosphate + H2O => 3 H(+) + Undecaprenyl phosphate + phosphate [cytoplasm]
- 2-succinyl-6-hydroxy-2,4-cyclohexadiene 1-carboxylate synthase (SHCHCS2): isochorismate + Succinate semialdehyde-thiamin diphosphate anion => 2-succinyl-6-hydroxycyclohexa-2,4-diene-1-carboxylic acid + pyruvate + thiamine diphosphate [cytoplasm]. Genes: menD
- 2-Octaprenyl-3-methyl-6-methoxy-1,4-benzoquinol hydroxylase (OMMBLHX): 2 2-Octaprenyl-3-methyl-6-methoxy- 1,4-benzoquinol + O2 => 2 2-Octaprenyl-3-methyl-5-hydroxy-6-methoxy-1,4-benzoquinol [cytoplasm]. Genes: ubiF
- Lipopolysaccharide synthesis (Ecoli) (LPSSYN_EC): 2 CDP-ethanolamine + 3 ADP-L-glycero-beta-D-manno-heptose + 2 UDP-alpha-D-glucose + 3 CMP-3-deoxy-alpha-D-manno-octulosonic acid + alpha-Kdo-(2->4)-alpha-Kdo-(2->6)-lipid A (E. coli) => 2 UDP + 2 CDP + 3 CMP + 3 ADP + Lipopolysaccharide (Ecoli) [cytoplasm]. Genes: waaC and waaF and waaG and waaJ and waaL and waaO
- UDP-N-acetylglucosamine:undecaprenylphosphate N-acetylglucosamine -1-phosphate transferase (ACGAMT): UDP-N-acetyl-alpha-D-glucosamine + Undecaprenyl phosphate => Undecaprenyl diphospho N-acetyl-glucosamine + UMP + H(+) [cytoplasm]. Genes: wecA
- Fatty acid oxidation (n-C16:0) (FAO2): hexadecanoate + 8 CoA + 7 FAD + 7 NAD(+) + ATP + 7 H2O => 8 acetyl-CoA + 7 FADH2 + diphosphate + 7 NADH + AMP + 21 H(+) [cytoplasm]. Genes: fadA and fadB and fadE and fadD
- Fatty acid oxidation (octadecanoate) (FAO3): 9 CoA + 8 FAD + 8 NAD(+) + ATP + octadecanoate + 8 H2O => 9 acetyl-CoA + 8 FADH2 + diphosphate + 8 NADH + AMP + 24 H(+) [cytoplasm]. Genes: fadA and fadB and fadE and fadD
- Fatty acid oxidation (Butanoyl-CoA ) (FAO4): butanoyl-CoA + FAD + NAD(+) + H2O => acetoacetyl-CoA + FADH2 + NADH + 3 H(+) [cytoplasm]. Genes: fadB and fadE
- L-glutamate 5-semialdehyde dehydratase (spontaneous) (G5SADs): L-glutamate 5-semialdehyde => (S)-1-pyrroline-5-carboxylate + H(+) + H2O [cytoplasm]
- Adentylate kinase (ITP) (ADK4): ITP + AMP <=> IDP + ADP [cytoplasm]. Genes: adk
- Acetaldehyde dehydrogenase (ADHEr): acetyl-CoA + 2 NADH + 2 H(+) <=> ethanol + CoA + 2 NAD(+) [cytoplasm]. Genes: adhE
- 4,5-dihydroxy-2,3-pentanedione cyclization (spontaneous) (DHPTDCs): (S)-4,5-dihydroxypentane-2,3-dione => 4-hydroxy-5-methyl-3-furanone + H2O [cytoplasm]
- Glycolate oxidase (GLYCTO3): MK-8 + glycolate => Menaquinol 8 + glyoxylate [cytoplasm]. Genes: glcD and b2978
- Malate dehydrogenase (menaquinone 8 as acceptor) (MDH3): (S)-malate + MK-8 => Menaquinol 8 + oxaloacetate [cytoplasm]. Genes: mqo
- 2C-methyl-D-erythritol 2,4 cyclodiphosphate dehydratase (MECDPDH): 2-C-methyl-D-erythritol 2,4-cyclic diphosphate => 1-hydroxy-2-methyl-2-(E)-butenyl 4-diphosphate + H2O [cytoplasm]. Genes: ispG
- NADH dehydrogenase (menaquinone-8 & 0 protons) (NADH10): NADH + MK-8 + H(+) => NAD(+) + Menaquinol 8 [cytoplasm]. Genes: ndh
- 2-Octaprenylphenol hydroxylase (OPHHX): 2 2-Octaprenylphenol + O2 => 2 2-Octaprenyl-6-hydroxyphenol [cytoplasm]. Genes: ubiB
- 2-octaprenyl-6-methoxyphenol hydroxylase (OMPHHX): 2 2-Octaprenyl-6-methoxyphenol + O2 => 2 2-Octaprenyl-6-methoxy-1,4-benzoquinol [cytoplasm]. Genes: ubiH
- (L-seryl)adenylate synthase (SERASr): diphosphate + L-seryl-5'-AMP <=> ATP + L-serine [cytoplasm]. Genes: entF
- Trimethylamine N-oxide reductase (menaquinol 8) (TMAOR1): Menaquinol 8 + H(+) + trimethylamine N-oxide => trimethylamine + MK-8 + H2O [cytoplasm]. Genes: dmsA and dmsB and dmsC
- Enterochelin synthase (ENTCS_1): 3 L-seryl-5'-AMP + 3 2,3-dihydroxybenzoyl-5'-AMP => 6 AMP + enterobactin [cytoplasm]. Genes: entD
- Maltodextrin glucosidase (maltotetraose) (MLTG2): alpha-maltotetraose + H2O => D-glucose + alpha-maltotriose [cytoplasm]. Genes: malZ
- S-adenosylmethione:2-demethylmenaquinone methyltransferase (AMMQT8_2): S-adenosyl-L-methionine + 2-demethylmenaquinone-8 => S-adenosyl-L-homocysteine + MK-8 + H(+) [cytoplasm]. Genes: rraA
- Cobinamide adenyltransferase (CBIAT_DELETE): diphosphate + adenosylcob(III)inamide + phosphate <=> ATP + Cobinamide + H2O [cytoplasm]. Genes: btuR
- 2-dehydro-L-gulonate reductase (NADH) (2DGULRx): 2-Dehydro-L-gulonate + NADH => L-idonate + NAD(+) [cytoplasm]. Genes: ghrB
- 2-dehydro-L-gulonate reductase (NADPH) (2DGULRy): 2-Dehydro-L-gulonate + NADPH => L-idonate + NADP(+) [cytoplasm]. Genes: ghrB
- L-aspartate oxidase (ASPO3_1): L-aspartate + ubiquinone-8 => ubiquinol-8 + Iminoaspartate + H(+) [cytoplasm]. Genes: nadB
- L-aspartate oxidase (ASPO4_1): L-aspartate + MK-8 => Menaquinol 8 + Iminoaspartate + H(+) [cytoplasm]. Genes: nadB
- 1,4-dihydroxy-2-naphthoate octaprenyltransferase (DHNAOT): octaprenyl diphosphate + 1,4-dihydroxy-2-naphthoate => diphosphate + CO2 + 2-demethylmenaquinone-8 [cytoplasm]. Genes: menA
- Dihydroorotic acid (menaquinone-8) (DHORD5): (S)-dihydroorotate + MK-8 => Menaquinol 8 + orotate [cytoplasm]. Genes: pyrD
- Dimethyl sulfoxide reductase (Menaquinol 8) (DMSOR1): Menaquinol 8 + dimethyl sulfoxide => MK-8 + dimethyl sulfide + H2O [cytoplasm]. Genes: dmsA and dmsB and dmsC
- Fumarate reductase (FRD2): Menaquinol 8 + fumarate => MK-8 + succinate [cytoplasm]. Genes: frdA and frdB and frdC and frdD
- Glycerol-3-phosphate dehydrogenase (menaquinone-8) (G3PD6): MK-8 + sn-glycerol 3-phosphate => Menaquinol 8 + dihydroxyacetone phosphate [cytoplasm]. Genes: glpA and glpB and glpC
- 2-dehydro-D-gluconate reductase (NADH) (2DGLCNRx): NADH + 2-dehydro-D-gluconate + H(+) => D-gluconate + NAD(+) [cytoplasm]. Genes: ghrB
- Acyl-[acyl-carrier-protein] synthetase (n-C16:1) (AACPS4): (9Z)-hexadecenoate + ATP + acyl carrier protein => diphosphate + AMP + Cis-hexadec-9-enoyl-[acyl-carrier protein] (n-C16:1) [cytoplasm]. Genes: aas
- Acyl-[acyl-carrier-protein] synthetase (n-C18:1) (AACPS5): (9Z)-octadecenoate + ATP + acyl carrier protein => diphosphate + AMP + Cis-octadec-11-enoyl-[acyl-carrier protein] (n-C18:1) [cytoplasm]. Genes: aas
- Biotin sulfoxide reductase (BSORx): NADH + H(+) + biotinate sulfoxide => NAD(+) + biotin + H2O [cytoplasm]. Genes: bisC
- Biotin sulfoxide reductase (BSORy): NADPH + H(+) + biotinate sulfoxide => NADP(+) + biotin + H2O [cytoplasm]. Genes: bisC
- Biotin synthase (ala-L producing) (BTS2): (4R,5S)-dethiobiotin + L-cysteine <=> L-alanine + biotin [cytoplasm]. Genes: bioB
- Fatty acid biosynthesis (n-C12:0) (C120SN): 10 NADPH + acetoacetyl-[acp] + 4 carboxyacetyl-[acyl-carrier protein] => 10 NADP(+) + 4 acyl carrier protein + 4 CO2 + Dodecanoyl-[acyl-carrier protein] + 5 H2O [cytoplasm]. Genes: (fabA and fabB and fabG and fabI) or (fabA and fabF and fabG and fabI) or (fabB and fabG and fabI and fabZ) or (fabF and fabG and fabI and fabZ)
- Fatty acid biosynthesis (n-C14:0) (C140SN): 12 NADPH + acetoacetyl-[acp] + 5 carboxyacetyl-[acyl-carrier protein] => 12 NADP(+) + 5 acyl carrier protein + 5 CO2 + myristoyl-[acyl-carrier protein] + 6 H2O [cytoplasm]. Genes: (fabA and fabB and fabG and fabI) or (fabA and fabF and fabG and fabI) or (fabB and fabG and fabI and fabZ) or (fabF and fabG and fabI and fabZ)
- Fatty acid biosynthesis (n-C14:1) (C141SN): 11 NADPH + acetoacetyl-[acp] + 5 carboxyacetyl-[acyl-carrier protein] => 11 NADP(+) + 5 acyl carrier protein + 5 CO2 + Cis-tetradec-7-enoyl-[acyl-carrier protein] (n-C14:1) + 6 H2O [cytoplasm]. Genes: fabA and fabB and fabG and fabI and fabZ
- Fatty acid biosynthesis (n-C16:0) (C160SN): 14 NADPH + acetoacetyl-[acp] + 6 carboxyacetyl-[acyl-carrier protein] => 14 NADP(+) + 6 acyl carrier protein + 6 CO2 + palmitoyl-[acyl-carrier protein] + 7 H2O [cytoplasm]. Genes: (fabA and fabB and fabG and fabI) or (fabA and fabF and fabG and fabI) or (fabB and fabG and fabI and fabZ) or (fabF and fabG and fabI and fabZ)
- Fatty acid biosynthesis (n-C16:1) (C161SN): 13 NADPH + acetoacetyl-[acp] + 6 carboxyacetyl-[acyl-carrier protein] => 13 NADP(+) + 6 acyl carrier protein + 6 CO2 + Cis-hexadec-9-enoyl-[acyl-carrier protein] (n-C16:1) + 7 H2O [cytoplasm]. Genes: fabA and fabB and fabG and fabI and fabZ
- Fatty acid biosynthesis (n-C18:1) (C181SN): 15 NADPH + acetoacetyl-[acp] + 7 carboxyacetyl-[acyl-carrier protein] => 15 NADP(+) + 7 acyl carrier protein + 7 CO2 + Cis-octadec-11-enoyl-[acyl-carrier protein] (n-C18:1) + 8 H2O [cytoplasm]. Genes: fabA and fabB and fabF and fabG and fabI and fabZ
- 2,5-diketo-D-gluconate reductase (NADH) (DKGLCNR2x): NADH + H(+) + 2,5-didehydro-D-gluconate => NAD(+) + 5-dehydro-D-gluconate [cytoplasm]. Genes: ghrB
- Dimethyl sulfoxide reductase (Demethylmenaquinol 8) (DMSOR2): 2-demethylmenaquinol-8 + dimethyl sulfoxide => 2-demethylmenaquinone-8 + dimethyl sulfide + H2O [cytoplasm]. Genes: dmsA and dmsB and dmsC
- ECA polymerization (Ecoli) (ECAP_EC): Undecaprenyl-diphospho N-acetylglucosamine-N-acetylmannosaminuronate-N-acetamido-4,6-dideoxy-D-galactose => Enterobacterial common antigen polysaccharide (Ecoli) + undecaprenyl diphosphate [cytoplasm]
- Endotoxin Synthesis (palmitoleoyl ACP) (EDTXS3): alpha-Kdo-(2->4)-alpha-Kdo-(2->6)-lipid IVA (E. coli) + Cis-hexadec-9-enoyl-[acyl-carrier protein] (n-C16:1) => acyl carrier protein + KDO(2)-lipid IV(A) with palmitoleoyl [cytoplasm]. Genes: lpxP
- Endotoxin Synthesis (myristoyl transferase) (EDTXS4): myristoyl-[acyl-carrier protein] + KDO(2)-lipid IV(A) with palmitoleoyl => acyl carrier protein + Cold adapted KDO(2)-lipid (A) [cytoplasm]. Genes: lpxM
- (BIOMASS_Ecoli): 0.136 UTP + 0.203 GTP + 0.126 CTP + 5e-05 acetyl-CoA + 3e-06 succinyl-CoA + 0.488 L-alanine + 0.09 L-histidine + 0.229 L-asparagine + 0.21 L-proline + 0.035 putrescine + 6e-06 CoA + 0.007 spermidine + 5e-05 NADH + 0.05 (6S)-5-methyl-5,6,7,8-tetrahydrofolate + 0.154 alpha-maltotetraose + 0.003 UDP-alpha-D-glucose + 1e-05 FAD + 0.326 L-lysine + 0.428 L-leucine + 0.229 L-aspartate + 0.276 L-isoleucine + 0.054 L-tryptophan + 0.00215 NAD(+) + 0.00013 NADP(+) + 0.001 AMP + 0.402 L-valine + 45.7318 ATP + 0.131 L-tyrosine + 0.0004 NADPH + 0.241 L-threonine + 0.0247 dATP + 0.582 glycine + 0.0254 dGTP + 0.0254 dCTP + 0.25 L-glutamine + 0.0247 dTTP + 0.0276 Peptidoglycan subunit of Escherichia coli + 0.205 L-serine + 0.087 L-cysteine + 0.146 L-methionine + 0.281 L-arginine + 0.25 L-glutamate + 0.176 L-phenylalanine + 0.000464 Phosphatidylglycerol (Ecoli) + 0.000129 Cardiolipin (Ecoli) + 0.001935 Phosphatidylethanolamine (ecoli) + 0.0084 Lipopolysaccharide (Ecoli) + 5.2e-05 Phosphatidylserine (Ecoli) + 45.5608 H2O => biomass + 45.5608 ADP + 0.7302 diphosphate + 45.5628 phosphate [cytoplasm]
